# Enzyme classification > EC_3 hydrolases > EC_3.5 hydrolase acting on carbon-nitrogen bond, other than peptide bond

Organism: Quercus lobata
Source: MapMan bin assignment (PLAZA 5.0)

Genes assigned to this bin (5):
QL11p056633 LOC115969489 QL10p056872 QL09p035596 LOC115968776

Identifier: 50.3.5
Parent bin: Enzyme classification > EC_3 hydrolases
